MapMan bin: RNA processing > organelle machinery > RNA modification > C-to-U RNA editing > PPR-type RNA editing factor activities > RNA editing factor (CRR2)
Species: Cucumis sativus L.
Database: MapMan bin assignment (PLAZA 5.0)
Identifier: 16.11.3.3.4.62
Parent bin: RNA processing > organelle machinery > RNA modification > C-to-U RNA editing > PPR-type RNA editing factor activities

Genes assigned to this bin (1):
- CsaV3_1G035660
